Mureine biosynthesis in Pseudoalteromonas phenolica KCTC 12086

Genome GCF_001444405.1 (Gammaproteobacteria); 11 of 11 orthologous groups present.

- MurA, UDP-N-acetylglucosamine enolpyruvyl transferase (COG0766; EC 2.5.1.7): PP2015_RS01610 (WP_058028610.1, 419 aa)
- MurB, UDP-N-acetylmuramate dehydrogenase (COG0812; 1.3.1.98): PP2015_RS00735 (WP_058028461.1, 336 aa)
- MurC, UDP-N-acetylmuramate-alanine ligase (COG0773; EC 6.3.2.8): PP2015_RS01885 (WP_058028661.1, 485 aa), PP2015_RS14580 (WP_058031000.1, 455 aa)
- MurD, UDP-N-acetylmuramoylalanine-D-glutamate ligase (COG0771; EC 6.3.2.9): PP2015_RS01870 (WP_058028658.1, 441 aa)
- MurE, UDP-N-acetylmuramyl tripeptide synthase (COG0769; EC 6.3.2.13): PP2015_RS01855 (WP_058028655.1, 494 aa)
- MurF, UDP-N-acetylmuramyl pentapeptide synthase (COG0770; EC 6.3.2.10): PP2015_RS01860 (WP_058028656.1, 467 aa)
- Rfe, UDP-N-acetylmuramyl pentapeptide phosphotransferase/UDP-N-acetylglucosamine-1-phosphate transferase (COG0472; EC 2.7.8.13): PP2015_RS01865 (WP_058028657.1, 360 aa), PP2015_RS02235 (WP_058031522.1, 380 aa)
- MurG, UDP-N-acetylglucosamine:LPS N-acetylglucosamine transferase (COG0707; EC 2.4.1.227): PP2015_RS01880 (WP_058028660.1, 353 aa)
- MurI, Glutamate racemase (COG0796; EC 5.1.1.3): PP2015_RS15830 (WP_058031219.1, 256 aa)
- DdlA, D-alanine-D-alanine ligase (COG1181; EC 6.3.2.4): PP2015_RS01890 (WP_058028662.1, 302 aa), PP2015_RS05795 (WP_058029372.1, 374 aa)
- Alr, Alanine racemase (COG0787; EC 5.1.1.1): PP2015_RS01405 (WP_058028571.1, 362 aa)
